Nucleotide excision repair - Sulfuracidifex metallicus
KEGG pathway smet03420
Organism: Sulfuracidifex metallicus (Prokaryotes > Archaea > Thermoproteota > Sulfuracidifex)
Genes are placed on KEGG's reference pathway by orthology. The organism may not use every step.
Class: Genetic Information Processing > Replication and repair

Genes:
RQ359_000351: ATP-dependent DNA helicase [K10844; EC 5.6.2.3]
xpf (RQ359_000120): 3'-flap repair endonuclease Xpf [K10848; EC 3.1.-.-]
pcn (RQ359_000435): proliferating cell nuclear antigen (pcna) [K04802]
RQ359_000444: DNA polymerase sliding clamp [K04802]
RQ359_000977: DNA polymerase sliding clamp [K04802]
RQ359_002353: ATP-dependent DNA ligase [K10747; EC 6.5.1.1, 6.5.1.6, 6.5.1.7]
